Organism: Bradyrhizobium japonicum USDA 6, genome GCF_000284375.1 (Alphaproteobacteria); 19 of 24 orthologous groups of one pathway present.

- CysG, Uroporphyrinogen-III C-methyltransferase (COG0007; EC 2.1.1.107): BJ6T_RS31135 (WP_014496536.1, 243 aa), BJ6T_RS39950 (WP_014498191.1, 474 aa)
- CobF, Precorrin-2 methylase (COG2243; EC 2.1.1.130): BJ6T_RS31125 (WP_014496534.1, 249 aa), BJ6T_RS31170 (WP_014496543.1, 243 aa)
- CobJ, Precorrin-3B methylase (COG1010; EC 2.1.1.131): BJ6T_RS31165 (WP_014496542.1, 244 aa)
- CobM, Precorrin-4 methylase (COG2875; EC 2.1.1.133;EC 2.1.1.271): BJ6T_RS31145 (WP_014496538.1, 260 aa)
- CobK, Precorrin-6x reductase (COG2099; EC 1.3.1.54): BJ6T_RS31160 (WP_014496541.1, 248 aa)
- CobL, Precorrin-6B methylase 1 (COG2241; EC 2.1.1.132): BJ6T_RS31155 (WP_014496540.1, 393 aa)
- CobL, Precorrin-6B methylase 2 (COG2242; EC 2.1.1.132): BJ6T_RS31155 (WP_014496540.1, 393 aa)
- CobH, Precorrin-8X methylmutase CbiC/CobH (COG2082; EC 5.4.99.61): BJ6T_RS31175 (WP_014496544.1, 209 aa)
- CobB, Cobyrinic acid a,c-diamide synthase (COG1797; EC 6.3.5.9;EC6.3.5.11): BJ6T_RS31140 (WP_014496537.1, 436 aa)
- CobN, Cobalamin biosynthesis protein CobN, Mg-chelatase (COG1429; EC 6.6.1.2): BJ6T_RS31185 (WP_014496546.1, 1082 aa)
- CobT2, Cobalamin biosynthesis cobaltochelatase CobT subunit (COG4547; EC 6.6.1.2): BJ6T_RS00880 (WP_014490393.1, 635 aa)
- BtuR, ATP:corrinoid adenosyltransferase (COG2109; EC 2.5.1.17): BJ6T_RS31200 (WP_014496549.1, 211 aa)
- PduO, Cob(II)alamin adenosyltransferase (COG2096; EC 2.5.1.17): BJ6T_RS07190 (WP_014491644.1, 190 aa)
- CobQ, Cobyric acid synthase (COG1492; EC 6.3.5.10): BJ6T_RS31205 (WP_014496550.1, 482 aa)
- CbiB, Cobalamin biosynthesis protein CobD/CbiB (COG1270; EC 6.3.1.10): BJ6T_RS31215 (WP_014496552.1, 313 aa)
- CobU, Adenosyl cobinamide kinase/adenosyl cobinamide phosphate guanylyltransferase (COG2087; EC 2.7.7.62;EC 2.7.1.156): BJ6T_RS31220 (WP_014496553.1, 167 aa)
- CobS, Cobalamin synthase CobS (adenosylcobinamide-GDP ribazoletransferase) (COG0368; EC 2.7.8.26): BJ6T_RS31225 (WP_014496554.1, 260 aa)
- CbiG, Cobalt-precorrin 5A hydrolase (COG2073; EC 3.7.1.12): BJ6T_RS31150 (WP_014496539.1, 122 aa)
- CobT, NaMN:DMB phosphoribosyltransferase (COG2038; EC 2.4.2.21): BJ6T_RS31120 (WP_014496533.1, 350 aa)
Not found in this genome: CobY (COG2266), CbiK (COG4822), SirB (COG2138), CbiD (COG1903), CbiZ (COG1865)

Pathway or system: Cobalamine/B12 biosynthesis.
